Glycosphingolipid biosynthesis-lacto and neolacto series in Haemonchus contortus
Subsystem of Haecon_GEMv03_fromWorm (haecon-GEM), a genome-scale metabolic model of Haemonchus contortus. It holds 36 reactions and 11 genes.

- LacCer pool + UDP-N-acetylglucosamine -> H+ + lc3Cer + UDP in the cytosol. MAR00859 (EC 2.4.1.206), encoded by V3C99_002932.
- lc3Cer + UDP-galactose -> H+ + lc4Cer + UDP in the cytosol. MAR00860 (EC 2.4.1.86), encoded by V3C99_002932 or V3C99_014280 or V3C99_014282 or V3C99_014509 or V3C99_015349.
- GDP-L-fucose + lc4Cer -> fuc-Lc4Cer + GDP + H+ in the cytosol. MAR00863 (EC 2.4.1.65), encoded by V3C99_010696.
- GDP-L-fucose + lc4Cer -> GDP + H+ + IV2Fuc-Lc4Cer in the cytosol. MAR00864 (EC 2.4.1.69), encoded by V3C99_006021.
- GDP-L-fucose + IV2Fuc-Lc4Cer -> GDP + H+ + IV2Fuc,III4Fuc-Lc4Cer in the cytosol. MAR00871 (EC 2.4.1.65), encoded by V3C99_010696.
- lc3Cer + UDP-galactose -> H+ + paragloboside + UDP in the cytosol. MAR00875 (EC 2.4.1.-), encoded by V3C99_016014 or V3C99_016015 or V3C99_016016.
- GDP-L-fucose + paragloboside -> GDP + H+ + IV2Fuc-nLc4Cer in the cytosol. MAR00883 (EC 2.4.1.69), encoded by V3C99_006021.
- GDP-L-fucose + IV2Fuc-nLc4Cer -> GDP + H+ + III3,IV2Fuc-nLc4Cer in the cytosol. MAR00882 (EC 2.4.1.152, 2.4.1.-), encoded by V3C99_010696.
- GDP-L-fucose + paragloboside -> GDP + H+ + III3Fuc-nLc4Cer in the cytosol. MAR00888 (EC 2.4.1.152, 2.4.1.65, 2.4.1.-), encoded by V3C99_010696.
- paragloboside + UDP-N-acetylglucosamine -> H+ + nLc5Cer + UDP in the cytosol. MAR00889 (EC 2.4.1.149, 2.4.1.-), encoded by V3C99_002932 or V3C99_010049.
- nLc5Cer + UDP-galactose -> H+ + nLc6Cer + UDP in the cytosol. MAR00890 (EC 2.4.1.-), encoded by V3C99_016014 or V3C99_016015 or V3C99_016016.
- nLc6Cer + UDP-N-acetylglucosamine -> H+ + nLc7Cer + UDP in the cytosol. MAR00891 (EC 2.4.1.149, 2.4.1.-), encoded by V3C99_002932 or V3C99_010049.
- nLc7Cer + UDP-galactose -> H+ + nLc8Cer + UDP in the cytosol. MAR00892 (EC 2.4.1.-), encoded by V3C99_002932.
- GDP-L-fucose + nLc8Cer -> G00084 + GDP + H+ in the cytosol. MAR00893 (EC 2.4.1.152, 2.4.1.65, 2.4.1.-), encoded by V3C99_010696.
- G00084 + GDP-L-fucose -> G00085 + GDP + H+ in the cytosol. MAR00894 (EC 2.4.1.152, 2.4.1.65, 2.4.1.-), encoded by V3C99_010696.
- G00085 + GDP-L-fucose -> G00086 + GDP + H+ in the cytosol. MAR00895 (EC 2.4.1.152, 2.4.1.65, 2.4.1.-), encoded by V3C99_010696.
- GDP-L-fucose + nLc6Cer -> GDP + H+ + V3Fuc-nLc6Cer in the cytosol. MAR00896 (EC 2.4.1.152, 2.4.1.65, 2.4.1.-), encoded by V3C99_010696.
- GDP-L-fucose + V3Fuc-nLc6Cer -> GDP + H+ + V3Fuc,III3Fuc-nLc6Cer in the cytosol. MAR00897 (EC 2.4.1.152, 2.4.1.65, 2.4.1.-), encoded by V3C99_010696.
- GDP-L-fucose + nLc6Cer -> GDP + H+ + VI2Fuc-nLc6 in the cytosol. MAR00898 (EC 2.4.1.69), encoded by V3C99_006021.
- GDP-L-fucose + VI2Fuc-nLc6 -> G00081 + GDP + H+ in the cytosol. MAR00899 (EC 2.4.1.152, 2.4.1.65, 2.4.1.-), encoded by V3C99_010696.
- G00081 + GDP-L-fucose -> G00082 + GDP + H+ in the cytosol. MAR00900 (EC 2.4.1.152, 2.4.1.65, 2.4.1.-), encoded by V3C99_010696.
- GDP-L-fucose + nLc6Cer -> GDP + H+ + III3Fuc-nLc6Cer in the cytosol. MAR00911 (EC 2.4.1.152, 2.4.1.65, 2.4.1.-), encoded by V3C99_010696.
- G00040 + GDP + H+ <-> GDP-L-fucose + type I B glycolipid in the cytosol. MAR00873 (EC 2.4.1.65), encoded by V3C99_010696.
- 3-isoLM1 + GDP-L-fucose -> fuc-3-isoLM1 + GDP + H+ in the cytosol. MAR00862 (EC 2.4.1.65), encoded by V3C99_010696.
- G00038 + GDP-L-fucose -> GDP + H+ + type I B glycolipid in the cytosol. Galactoside alpha-1,2-L-fucosyltransferase (EC 2.4.1.69), encoded by V3C99_006021.
- GDP-L-fucose + type I A glycolipid -> fucacgalfucgalacglcgalgluside heparan sulfate + GDP + H+ in the cytosol. MAR00870 (EC 2.4.1.65), encoded by V3C99_010696.
- GDP-L-fucose + sialyl-3-paragloboside -> GDP + H+ + IV3NeuAc,III3Fuc-nLc4Cer in the cytosol. MAR00878 (EC 2.4.1.152, 2.4.1.-), encoded by V3C99_010696.
- GDP-L-fucose + nLc5Cer(G00051) -> GDP + H+ + type II B antigen in the cytosol. MAR00880 (EC 2.4.1.69), encoded by V3C99_006021.
- G00057 + GDP-L-fucose -> GDP + H+ + type III H glycolipid in the cytosol. MAR00886 (EC 2.4.1.69), encoded by V3C99_006021.
- G00073 + GDP-L-fucose -> G00074 + GDP + H+ in the cytosol. MAR00904 (EC 2.4.1.69), encoded by V3C99_006021.
- GDP-L-fucose + iso-nLc8Cer -> GDP + H+ + monofucosyllactoisooctaosylceramide in the cytosol. MAR00908 (EC 2.4.1.69), encoded by V3C99_006021.
- GDP-L-fucose + monofucosyllactoisooctaosylceramide -> G00079 + GDP + H+ in the cytosol. MAR00909 (EC 2.4.1.69), encoded by V3C99_006021.
- type II A antigen + UDP-galactose -> G00057 + H+ + UDP in the cytosol. MAR00885 (EC 2.4.1.-), no gene assigned.
- G00072 + UDP-galactose -> G00073 + H+ + UDP in the cytosol. MAR00903 (EC 2.4.1.-), no gene assigned.
- G00077 + UDP-galactose -> H+ + iso-nLc8Cer + UDP in the cytosol. MAR00907 (EC 2.4.1.-), no gene assigned.
- sphingosine + UDP-galactose <-> H+ + psychosine + UDP in the cytosol. UDP-alpha-D-galactose:sphingosine 1-beta-galactosyltransferase (EC 2.4.1.23), no gene assigned.